Organism: Burkholderia plantarii. Proteins placed by automatic annotation (unreviewed entries).

Sub-pathway: 2-hydroxy-3-oxobutyl phosphate from D-ribulose 5-phosphate
Step 1 of 1: 3,4-dihydroxy-2-butanone-4-phosphate synthase (EC 4.1.99.12). Genes: ribB (BGL_1c07860, A0A0B6RWB0)
  D-ribulose 5-phosphate = (2S)-2-hydroxy-3-oxobutyl phosphate + formate + H(+) [RHEA:18457]

Sub-pathway: 5-amino-6-(D-ribitylamino)uracil from GTP
Step 1 of 4: GTP cyclohydrolase II (EC 3.5.4.25). Genes: ribA (BGL_2c09530, A0A0B6S9U8)
  GTP + 4 H2O = 2,5-diamino-6-hydroxy-4-(5-phosphoribosylamino)-pyrimidine + formate + 2 phosphate + 3 H(+) [RHEA:23704]
Step 2 of 4: diaminohydroxyphosphoribosylaminopyrimidine deaminase (EC 3.5.4.26); 5-amino-6-(5-phosphoribosylamino)uracil reductase (EC 1.1.1.193). Genes: ribD (BGL_1c08150, A0A0B6RTA5)
  2,5-diamino-6-hydroxy-4-(5-phosphoribosylamino)-pyrimidine + H2O + H(+) = 5-amino-6-(5-phospho-D-ribosylamino)uracil + NH4(+) [RHEA:21868]
  5-amino-6-(5-phospho-D-ribitylamino)uracil + NADP(+) = 5-amino-6-(5-phospho-D-ribosylamino)uracil + NADPH + H(+) [RHEA:17845]

Sub-pathway: riboflavin from 2-hydroxy-3-oxobutyl phosphate and 5-amino-6-(D-ribitylamino)uracil
Step 1 of 2: 6,7-dimethyl-8-ribityllumazine synthase (EC 2.5.1.78). Genes: ribH (BGL_1c07850, A0A0B6RT53), ribH (BGL_2c14510, A0A0B6S1I5)
  (2S)-2-hydroxy-3-oxobutyl phosphate + 5-amino-6-(D-ribitylamino)uracil = 6,7-dimethyl-8-(1-D-ribityl)lumazine + phosphate + 2 H2O + H(+) [RHEA:26152]

Pathway: riboflavin biosynthesis (cofactor biosynthesis) in Burkholderia plantarii.
